Organism: Homo sapiens
Evidence: text mining, prediction, high-throughput screens or automatic expansion of pathway diagrams; not curated as such by hand

Text-mined or predicted regulation:
- GLI2 (Transcription activator GLI2) induces transcription of [this gene product] [TFactS, DoRothEA confidence D; PMID 14691458]
- Transcription factors without a cited paper, each regulates transcription of [this gene product]: ARID2, ARID3A, ARNT, ASCL1, ATF3, CDX2, CEBPB, CEBPD, CEBPG, E2F6, ELF3, ESRRA, FOSL1, FOSL2, FOXA2, GATA1, GATA6, GFI1B, GRHL2, HMBOX1, IKZF1, JUN, KLF9, MAFB, MAFF, MAFG, MAFK, MAX, MEIS2, MYCN, MYOD1, NANOG, NFE2, NFE2L2, NFIC, NFKB2, NME2, NR1H2, NR2F2, NR3C1, NR5A2, ONECUT1, PAX6, PBX2, PBX3, PDX1, PGR, PKNOX1, POU5F1, PPARG, PROX1, RFX5, RUNX2, RXRA, SETDB1, SIX2, SMAD3, SOX10, SOX6, SP1, TBP, TCF7L2, [this gene product], TEAD4, TP63, TP73, TWIST1, VDR, ZBTB33, ZHX1, ZKSCAN1, ZNF217, ZNF384, ZNF750 [ReMap, DoRothEA confidence D]; ATF2, FOXM1, NFE2L1, PRDM1, TCF4 [HOCOMOCO, ReMap, DoRothEA confidence C]; ATF7, SOX11, TCF12 [JASPAR, ReMap, DoRothEA confidence C]; CEBPA, CTCF, EGR1, FOXP1, PRDM14, RUNX1 [PAZAR, DoRothEA confidence D]; CREB1 [HOCOMOCO, JASPAR, ReMap, DoRothEA confidence C]; E2F1, TFAP2C [ENCODE-proximal, PAZAR, ReMap, DoRothEA confidence B]; EP300 [ENCODE-proximal]; ESR1, FOS, FOXA1, GATA2, GATA3, HNF4A, SOX2, TAL1 [PAZAR, ReMap, DoRothEA confidence B]; FOXO1, SMAD4 [ARACNe-GTEx, ReMap, DoRothEA confidence C]; JUND, TFAP2A [ENCODE-proximal, ReMap, DoRothEA confidence D]; MITF [ARACNe-GTEx, PAZAR, DoRothEA confidence D]; STAT1 [JASPAR, PAZAR, DoRothEA confidence C]

Target: TEAD1
Identifier: P28347
Protein name: Transcriptional enhancer factor TEF-1